Sphingolipid metabolism

Organism: Vicia faba var. faba
Source: Plant Reactome R-VFA-1119325; GO: sphingolipid metabolic process (GO:0006665)

Inferred computationally, by protein orthology, from the curated rice pathway; names of forms and residue numbers follow that pathway's proteins.

Parent pathway: Fatty acid and lipid metabolism

Steps, following the curated links (steps without a link are placed after those that make their inputs):

1. Formation of 3-ketosphinganine
L-Ser [cytosol] + PALM-CoA [cytosol] -> 3-ketosphinganine [endoplasmic reticulum membrane] + CO2 [cytosol] + CoA-SH [cytosol]
Catalysed by: SPT [endoplasmic reticulum membrane], serine C-palmitoyltransferase activity (EC 2.3.1.50)
Where:
  L-Ser = L-serine zwitterion
  PALM-CoA = palmitoyl-CoA(4-)
  3-ketosphinganine = 3-dehydrosphinganine
  CoA-SH = coenzyme A(4-)
  SPT = any of Vfaba.Hedin2.R1.1g117640, Homologues of SPT
  Homologues of SPT = any of Vfaba.Hedin2.R1.3g222720, Vfaba.Hedin2.R1.1g227680

2. Formation of sphinganine
3-ketosphinganine [endoplasmic reticulum membrane] + NADPH [cytosol] -> SPA [endoplasmic reticulum membrane] + NADP+ [cytosol]
Catalysed by: Vfaba.Hedin2.R1.1g454720 [endoplasmic reticulum membrane], 3-dehydrosphinganine reductase activity (EC 1.1.1.102)
Where:
  SPA = sphinganine

3. Formation of SPAP
SPA [endoplasmic reticulum membrane] + ATP [cytosol] -> ADP [cytosol] + SPAP [cytosol]
Catalysed by: Vfaba.Hedin2.R1.1g478240 [cytosol], sphingosine kinase activity (EC 2.7.1.91)
Where:
  SPAP = sphinganine 1-phosphate(1-)
Next: step 4

4. Formation of phosphoethanolamine
SPAP -> HXAL + PETA
Compartment: cytosol
Catalysed by: Vfaba.Hedin2.R1.1g023920 [endoplasmic reticulum membrane], sphinganine-1-phosphate aldolase activity (EC 4.1.2.27)
Where:
  HXAL = hexadecanal
  PETA = O-phosphoethanolamine

5. Formation of dihydroceramide
SPA [endoplasmic reticulum membrane] + LCFA-CoA [cytosol] -> DHCE [endoplasmic reticulum membrane] + CoA-SH [cytosol]
Catalysed by: SAT [endoplasmic reticulum membrane], sphingosine N-acyltransferase activity (EC 2.3.1.24)
Where:
  LCFA-CoA = long-chain fatty acyl-CoA
  DHCE = dihydroceramide
  SAT = any of Vfaba.Hedin2.R1.6g121960, Homologues of SAT
  Homologues of SAT = any of Vfaba.Hedin2.R1.1g198600, Vfaba.Hedin2.R1.1g198640, Vfaba.Hedin2.R1.4g099560
Next: step 8, step 7, step 6

6. Formation of ceramide 1-phosphate
CERA [endoplasmic reticulum membrane] + ATP [cytosol] -> ADP [cytosol] + C1P [endoplasmic reticulum membrane]
Catalysed by: Vfaba.Hedin2.R1.2g004520 [cytosol], ceramide kinase activity (EC 2.7.1.138)
Where:
  CERA = N-acylsphingoid
  C1P = N-acylsphingosine 1-phosphate

7. Formation of phytoceramide
O2 [cytosol] + DHCE [endoplasmic reticulum membrane] + NADPH [cytosol] -> phytoceramide [endoplasmic reticulum membrane] + H2O + NADP+ [cytosol]
Catalysed by: FAH [endoplasmic reticulum membrane], fatty acid 2-hydroxylase activity
Where:
  FAH = any of Vfaba.Hedin2.R1.3g125560, Vfaba.Hedin2.R1.1g321560, Homologues of FAH
  Homologues of FAH = any of Vfaba.Hedin2.R1.6g093480, Vfaba.Hedin2.R1.1g437320

8. Formation of CERA
DHCE [endoplasmic reticulum membrane] + O2 [cytosol] + NADPH [cytosol] -> CERA [endoplasmic reticulum membrane] + H2O + NADP+ [cytosol]
Catalysed by: Vfaba.Hedin2.R1.1g475320 [endoplasmic reticulum membrane], sphingolipid delta-4 desaturase activity (EC 1.14.19.17)

Members (16): Vfaba.Hedin2.R1.1g023920, Vfaba.Hedin2.R1.1g117640, Vfaba.Hedin2.R1.1g198600, Vfaba.Hedin2.R1.1g198640, Vfaba.Hedin2.R1.1g227680, Vfaba.Hedin2.R1.1g321560, Vfaba.Hedin2.R1.1g437320, Vfaba.Hedin2.R1.1g454720, Vfaba.Hedin2.R1.1g475320, Vfaba.Hedin2.R1.1g478240, Vfaba.Hedin2.R1.2g004520, Vfaba.Hedin2.R1.3g125560, Vfaba.Hedin2.R1.3g222720, Vfaba.Hedin2.R1.4g099560, Vfaba.Hedin2.R1.6g093480, Vfaba.Hedin2.R1.6g121960